Organism: Paramagnetospirillum marisnigri. Proteins placed by automatic annotation (unreviewed entries).

Sub-pathway: iminoaspartate from L-aspartate (oxidase route)
Step 1 of 1: L-aspartate oxidase (EC 1.4.3.16). Genes: A6A04_06890 (A0A178MAQ7)
  L-aspartate + O2 = iminosuccinate + H2O2 [RHEA:25876]

Sub-pathway: quinolinate from iminoaspartate
Step 1 of 1: quinolinate synthase (EC 2.5.1.72). Genes: nadA (A6A04_06880, A0A178MAC0)
  iminosuccinate + dihydroxyacetone phosphate = quinolinate + phosphate + 2 H2O + H(+) [RHEA:25888]

Sub-pathway: nicotinate D-ribonucleotide from quinolinate
Step 1 of 1: nicotinate-nucleotide diphosphorylase (carboxylating) (EC 2.4.2.19). Genes: A6A04_06885 (A0A178MC38)
  nicotinate beta-D-ribonucleotide + CO2 + diphosphate = quinolinate + 5-phospho-alpha-D-ribose 1-diphosphate + 2 H(+) [RHEA:12733]

Sub-pathway: deamido-NAD(+) from nicotinate D-ribonucleotide
Step 1 of 1: nicotinate-nucleotide adenylyltransferase (EC 2.7.7.18). Genes: nadD (A6A04_03560, A0A178MMP1)
  nicotinate beta-D-ribonucleotide + ATP + H(+) = deamido-NAD(+) + diphosphate [RHEA:22860]

Sub-pathway: NAD(+) from deamido-NAD(+) (L-Gln route)
Step 1 of 1: NAD(+) synthase (glutamine-hydrolyzing) (EC 6.3.5.1). Genes: nadE (A6A04_16730, A0A178MQ24)
  deamido-NAD(+) + L-glutamine + ATP + H2O = L-glutamate + AMP + diphosphate + NAD(+) + H(+) [RHEA:24384]

Pathway: NAD(+) biosynthesis (cofactor biosynthesis) in Paramagnetospirillum marisnigri.
